A KEGG organism pathway
Organism: Neisseria musculi (Prokaryotes > Bacteria > Betaproteobacteria > Neisseria)
Genes are placed on KEGG's reference pathway by orthology. The organism may not use every step.

Reaction sequence 1:
1) L-Aspartate => 4-Phospho-L-aspartate. ATP + L-Aspartate <=> ADP + 4-Phospho-L-aspartate (R00480, EC 2.7.2.4). Catalysed by aspartate kinase: H7A79_0696.
2) 4-Phospho-L-aspartate => L-Aspartate 4-semialdehyde. L-Aspartate 4-semialdehyde + Orthophosphate + NADP+ <=> 4-Phospho-L-aspartate + NADPH + H+ (R02291, EC 1.2.1.11). Catalysed by aspartate-semialdehyde dehydrogenase: asd (H7A79_2271).
3) L-Aspartate 4-semialdehyde <=> L-Homoserine. L-Homoserine + NAD+ <=> L-Aspartate 4-semialdehyde + NADH + H+ (R01773, EC 1.1.1.3). Catalysed by homoserine dehydrogenase: H7A79_0291. Alternatively: L-Homoserine + NADP+ <=> L-Aspartate 4-semialdehyde + NADPH + H+ (R01775, EC 1.1.1.3). Catalysed by homoserine dehydrogenase: H7A79_0291.
4) L-Homoserine => O-Phospho-L-homoserine. ATP + L-Homoserine <=> ADP + O-Phospho-L-homoserine (R01771, EC 2.7.1.39). Catalysed by homoserine kinase type II: thrB (H7A79_2402).
5) O-Phospho-L-homoserine => L-Threonine. O-Phospho-L-homoserine + H2O <=> L-Threonine + Orthophosphate (R01466, EC 4.2.3.1). Catalysed by threonine synthase: thrC (H7A79_0946).

Reaction sequence 2:
1) Choline => Betaine aldehyde. Choline + Acceptor <=> Betaine aldehyde + Reduced acceptor (R01025, EC 1.1.99.1). Catalysed by choline dehydrogenase: betA (H7A79_1856).
2) Betaine aldehyde => Betaine. Betaine aldehyde + NAD+ + H2O <=> Betaine + NADH + 2 H+ (R02565, EC 1.2.1.8). Catalysed by betaine-aldehyde dehydrogenase: betB (H7A79_1854). Alternatively: Betaine aldehyde + NADP+ + H2O <=> Betaine + NADPH + 2 H+ (R02566, EC 1.2.1.8). Catalysed by betaine-aldehyde dehydrogenase: betB.

Reaction sequence 3:
1) Glycine + Lipoylprotein <=> [Protein]-S8-aminomethyldihydrolipoyllysine + CO2 (R03425, EC 1.4.4.2). Catalysed by glycine cleavage system P protein (glycine dehydrogenase): gcvP (H7A79_1561).
2) [Protein]-S8-aminomethyldihydrolipoyllysine + Tetrahydrofolate <=> Dihydrolipoylprotein + 5,10-Methylenetetrahydrofolate + Ammonia (R04125, EC 2.1.2.10). Catalysed by glycine cleavage system T protein (aminomethyltransferase): gcvT (H7A79_1945).
3) Dihydrolipoylprotein => Lipoylprotein. Dihydrolipoylprotein + NAD+ <=> Lipoylprotein + NADH + H+ (R03815, EC 1.8.1.4). Catalysed by dihydrolipoyl dehydrogenase: lpdA (H7A79_0126), H7A79_0365, lpdA (H7A79_0554).
4) From the substrate of step 2: Glycine + Tetrahydrofolate => Ammonia + 5,10-Methylenetetrahydrofolate. Glycine + Tetrahydrofolate + NAD+ <=> 5,10-Methylenetetrahydrofolate + Ammonia + CO2 + NADH + H+ (R01221, EC 1.4.1.27). Catalysed by glycine cleavage system P protein (glycine dehydrogenase): gcvP; dihydrolipoyl dehydrogenase: lpdA, H7A79_0365; glycine cleavage system T protein (aminomethyltransferase): gcvT; glycine cleavage system H protein: gcvH (H7A79_1943).

Reaction sequence 4 (genes listed for only part of it):
1) 3-Phospho-D-glycerate <=> 3-Phosphonooxypyruvate. Reaction R01513. No gene is listed for this step.
2) 3-Phosphonooxypyruvate <=> O-Phospho-L-serine. O-Phospho-L-serine + 2-Oxoglutarate <=> 3-Phosphonooxypyruvate + L-Glutamate (R04173, EC 2.6.1.52). Catalysed by phosphoserine aminotransferase: serC (H7A79_1548).
3) O-Phospho-L-serine => L-Serine. O-Phospho-L-serine + H2O <=> L-Serine + Orthophosphate (R00582, EC 3.1.3.3). Catalysed by phosphoserine phosphatase: serB (H7A79_0559).

Further reactions:
  Glycine <=> L-Serine. 5,10-Methylenetetrahydrofolate + Glycine + H2O <=> Tetrahydrofolate + L-Serine (R00945, EC 2.1.2.1). Catalysed by glycine hydroxymethyltransferase: H7A79_0107.
  L-Serine => Pyruvate. L-Serine <=> Pyruvate + Ammonia (R00220, EC 4.3.1.17, 4.3.1.19). Catalysed by L-serine dehydratase: H7A79_1912; threonine dehydratase: ilvA (H7A79_0690).
  L-Threonine <=> Glycine. L-Threonine <=> Glycine + Acetaldehyde (R00751, EC 4.1.2.48). Catalysed by threonine aldolase: H7A79_2139.
  Glycine <=> L-Allothreonine. L-Allothreonine <=> Glycine + Acetaldehyde (R06171, EC 4.1.2.48). Catalysed by threonine aldolase: H7A79_2139.
  L-Allothreonine => L-2-Amino-3-oxobutanoic acid. L-Allothreonine + NADP+ <=> L-2-Amino-3-oxobutanoic acid + NADPH + H+ (R10851, EC 1.1.1.381). Catalysed by 3-hydroxy acid dehydrogenase / malonic semialdehyde reductase: H7A79_2125.
  L-Threonine => 2-Oxobutanoate. L-Threonine <=> 2-Oxobutanoate + Ammonia (R00996, EC 4.3.1.19). Catalysed by threonine dehydratase: ilvA.
  L-Serine <=> D-Serine (R00589, EC 5.1.1.10). Catalysed by amino-acid racemase: H7A79_1942.
  L-Serine => Phosphatidylserine. CDP-diacylglycerol + L-Serine <=> CMP + Phosphatidylserine (R01800, EC 2.7.8.8). Catalysed by CDP-diacylglycerol---serine O-phosphatidyltransferase: pssA (H7A79_0848).
  L-Serine => L-Tryptophan. L-Serine + Indoleglycerol phosphate <=> L-Tryptophan + D-Glyceraldehyde 3-phosphate + H2O (R02722, EC 4.2.1.20). Catalysed by tryptophan synthase alpha chain: trpA (H7A79_2460); tryptophan synthase beta chain: trpB (H7A79_0691), trpB (H7A79_1571).
  D-Glycerate <=> Hydroxypyruvate. D-Glycerate + NAD+ <=> Hydroxypyruvate + NADH + H+ (R01388, EC 1.1.1.29). Catalysed by glycerate dehydrogenase: H7A79_2128.
  D-Glycerate => 2-Phospho-D-glycerate. D-Glycerate + ATP <=> 2-Phospho-D-glycerate + ADP (R08572, EC 2.7.1.165). Catalysed by glycerate 2-kinase: H7A79_2525.
  2-Phospho-D-glycerate <=> 3-Phospho-D-glycerate (R01518, EC 5.4.2.11). Catalysed by 2,3-bisphosphoglycerate-dependent phosphoglycerate mutase: H7A79_1853.

Compounds on the reference map, across all species:
CO2; Ammonia; Pyruvate; Glycine; Glyoxylate; L-Aspartate; L-Serine; L-Tryptophan; L-Cysteine; Tetrahydrofolate; 2-Oxobutanoate; Choline; 5,10-Methylenetetrahydrofolate; Hydroxypyruvate; L-Threonine; 3-Phospho-D-glycerate; Sarcosine; D-Glycerate; L-Homoserine; Creatine; 5-Aminolevulinate; L-Aspartate 4-semialdehyde; Methylglyoxal; Betaine aldehyde; Guanidinoacetate; 2-Phospho-D-glycerate; Betaine; D-Serine; 1,3-Diaminopropane; O-Phospho-L-serine; N,N-Dimethylglycine; O-Phospho-L-homoserine; [Protein]-S8-aminomethyldihydrolipoyllysine; Aminoacetone; Lipoylprotein; L-Cystathionine; Phosphatidylserine; Dihydrolipoylprotein; 4-Phospho-L-aspartate; (R)-1-Aminopropan-2-ol; 3-Phosphonooxypyruvate; L-2,4-Diaminobutanoate; L-2-Amino-3-oxobutanoic acid; L-Allothreonine; Ectoine; N(gamma)-Acetyldiaminobutyrate; 5-Hydroxyectoine; N(alpha)-Acetyl-L-2,4-diaminobutyrate

Name of this pathway: Glycine, serine and threonine metabolism - Neisseria musculi
KEGG pathway nmus00260
Class: Metabolism > Amino acid metabolism

Serine is derived from 3-phospho-D-glycerate, an intermediate of glycolysis, and glycine is derived from serine. Threonine is an essential amino acid, which animals cannot synthesize. In bacteria and plants, threonine is derived from aspartate.

Modules complete in this genome:
  Threonine biosynthesis, aspartate => homoserine => threonine (M00018)
  Betaine biosynthesis, choline => betaine (M00555)
  Glycine cleavage system (M00621)

Related pathways:
  Glycolysis / Gluconeogenesis; Citrate cycle (TCA cycle); Purine metabolism; Alanine, aspartate and glutamate metabolism; Cysteine and methionine metabolism; Valine, leucine and isoleucine biosynthesis; Lysine biosynthesis; Arginine and proline metabolism; Cyanoamino acid metabolism; D-Amino acid metabolism; Glycerophospholipid metabolism; Sphingolipid metabolism; Pyruvate metabolism; Glyoxylate and dicarboxylate metabolism; Propanoate metabolism; Methane metabolism; Porphyrin metabolism; Sulfur metabolism
